Pathway: Neurotrophin signaling pathway - Mus pahari (shrew mouse)
KEGG pathway mpah04722
Organism: Mus pahari (shrew mouse) (Eukaryotes > Animals > Mammals > Rodents)
The steps and any description are KEGG's general ones. This genome's genes are matched to them by orthology.
Class: Organismal Systems > Nervous system

Neurotrophins are a family of trophic factors involved in differentiation and survival of neural cells. The neurotrophin family consists of nerve growth factor (NGF), brain derived neurotrophic factor (BDNF), neurotrophin 3 (NT-3), and neurotrophin 4 (NT-4). Neurotrophins exert their functions through engagement of Trk tyrosine kinase receptors or p75 neurotrophin receptor (p75NTR). Neurotrophin/Trk signaling is regulated by connecting a variety of intracellular signaling cascades, which include MAPK pathway, PI-3 kinase pathway, and PLC pathway, transmitting positive signals like enhanced survival and growth. On the other hand, p75NTR transmits both positive and nagative signals. These signals play an important role for neural development and additional higher-order activities such as learning and memory.

Interactions and regulation (reference wiring, genes placed by orthology):
- Ngf activates Ntrk1 and Ngfr by binding.
- Ntrk1 activates Kidins220, Sh2b2, Sh2b1/Sh2b3, Shc1 group (Shc1, Shc2, Shc3, Shc4) and Irs1 by phosphorylation.
- Ntrk1 activates Frs2 and Plcg1/Plcg2.
- Ntrk1 binds Grb2, Abl1 and Matk.
- Frs2 binds Crkl/Crk.
- Crkl/Crk binds Rapgef1.
- Rapgef1 activates Rap1a/Rap1b.
- Rap1a/Rap1b activates Braf.
- Braf activates Map2k1/Map2k2.
- Map2k1/Map2k2 activates Mapk3/Mapk1 by phosphorylation.
- Mapk3/Mapk1 activates Rps6ka6 group (Rps6ka6, Rps6ka3, Rps6ka1, 110337879 [RPS6KA]) and Rps6ka5 by phosphorylation.
- Mapk3/Mapk1 inhibits Hras group (Hras, Kras, Nras, 110318967 [HRAS], 110333346 [HRAS], 110338480 [HRAS]) by phosphorylation.
- Hras group activates Raf1/Braf and Pik3r3 group (Pik3r3, Pik3r1, Pik3r2, Pik3ca, Pik3cd, Pik3cb).
- Hras group indirectly activates Map3k3.
- Hras group indirectly activates Mapk11 group (Mapk11, Mapk12, Mapk13, Mapk14) by phosphorylation.
- Map3k3 activates Map2k5 by phosphorylation.
- Map2k5 activates Mapk7 by phosphorylation.
- Mapk7 activates Rps6ka6 group by phosphorylation.
- Rps6ka6 group activates Atf4 by phosphorylation.
- Rps6ka6 group inhibits Hras group by phosphorylation.
- Atf4 induces expression of Bcl2.
- Raf1/Braf activates Map2k1/Map2k2 by phosphorylation.
- Mapk11 group activates Mapkapk2 by phosphorylation.
- Mapkapk2 activates Atf4.
- Pik3r3 group activates Akt2/Akt3/Akt1 and Pdpk1 via Phosphatidylinositol-3,4,5-trisphosphate.
- Pdpk1 activates Akt2/Akt3/Akt1.
- Akt2/Akt3/Akt1 indirectly phosphorylates Nfkbib/Nfkbia/Nfkbie.
- Akt2/Akt3/Akt1 inhibits Foxo3, Bad and Gsk3b by phosphorylation.
- Foxo3 induces expression of Faslg.
- Nfkbib/Nfkbia/Nfkbie dissociates from Nfkb1/Rela.
- Rps6ka5 activates Atf4 by phosphorylation.
- Kidins220 binds Crkl/Crk.
- Sh2b1/Sh2b3 binds Grb2.
- Grb2 binds Sos2/Sos1 and Ptpn11.
- Ptpn11 binds Pik3r3 group.
- Sos2/Sos1 activates Hras group.
- Sh2b2 binds Grb2.
- Irs1 activates Pik3r3 group.
- Shc1 group binds Gab1 and Grb2.
- Gab1 binds Pik3r3 group.
- Plcg1/Plcg2 activates Prkcd via Diacylglycerol.
- Plcg1/Plcg2 activates Calm1 group (Calm1, Calml4, Calml3, Calm2, Calm3, 110334182 [CALM]) via Calcium cation.
- Calm1 group activates Camk2d group (Camk2d, Camk2g, Camk2b, Camk2a, Camk4).
- Camk2d group indirectly activates Atf4.
- Prkcd activates Map2k1/Map2k2.
- Ngfr binds Arhgdib/Arhgdia/Arhgdig, Prdm4, Maged1, Traf6, Znf274/110333614 [ZNF274], Ripk2, Irak1 group (Irak1, Irak2, Irak3, Irak4) and Sort1.
- Ngfr inhibits Rhoa/110326378 [RHOA].
- Ngfr activates Cdc42, Rac1 and Bex3/110326914 [BEX3].
- Ngfr inhibits Pik3r3 group via N-Acylsphingosine.
- Arhgdib/Arhgdia/Arhgdig activates Rhoa/110326378 [RHOA].
- Traf6 ubiquitinates Znf274/110333614 [ZNF274].
- Traf6 activates Mapk8/Mapk10/Mapk9.
- Mapk8/Mapk10/Mapk9 activates Jun and Tp53.
- Tp53 activates Bax.
- Bex3/110326914 [BEX3] binds Ywhae.
- Rac1 activates Map3k1 and Map3k5.
- Map3k5 activates Map2k7.
- Map2k7 activates Mapk8/Mapk10/Mapk9.
- Map3k1 activates Map2k7.
- Cdc42 activates Map3k1 and Map3k5.
- Bdnf activates Ntrk2 and Ngfr by binding.
- Ntrk2 activates Sh2b2, Sh2b1/Sh2b3, Shc1 group and Irs1 by phosphorylation.
- Ntrk2 binds Grb2, Abl1 and Matk.
- Ntrk2 activates Plcg1/Plcg2.
- Ntf4 activates Ntrk2 and Ngfr by binding.
- Ntf3 activates Ntrk1, Ntrk2, Ntrk3 and Ngfr by binding.
- Ntrk3 activates Sh2b2, Sh2b1/Sh2b3, Shc1 group and Irs1 by phosphorylation.
- Ntrk3 binds Grb2, Abl1 and Matk.
- Ntrk3 activates Plcg1/Plcg2.
- Tp73 inhibits Tp53.
- The complex of Irak1 group + Traf6 indirectly activates Ikbkb.
- Ikbkb phosphorylates Nfkbib/Nfkbia/Nfkbie.

Genes:
- Pik3ca (110319750): phosphatidylinositol 4,5-bisphosphate 3-kinase catalytic subunit alpha isoform isoform X1 [K00922; EC 2.7.1.153]
- Pik3cd (110323448): phosphatidylinositol 4,5-bisphosphate 3-kinase catalytic subunit delta isoform isoform X1 [K00922; EC 2.7.1.153]
- Pik3cb (110327251): phosphatidylinositol 4,5-bisphosphate 3-kinase catalytic subunit beta isoform isoform X1 [K00922; EC 2.7.1.153]
- Plcg1 (110319649): 1-phosphatidylinositol 4,5-bisphosphate phosphodiesterase gamma-1 isoform X1 [K01116; EC 3.1.4.11]
- Bad (110326250): bcl2-associated agonist of cell death isoform X1 [K02158]
- Bax (110320030): apoptosis regulator BAX isoform X1 [K02159]
- Bcl2 (110321591): apoptosis regulator Bcl-2 [K02161]
- Calm1 (110324261): calmodulin [K02183]
- Calml4 (110328293): calmodulin-like protein 4 isoform X1 [K02183]
- Calml3 (110334170): calmodulin-like protein 3 [K02183]
- 110334182: calmodulin-4 [K02183]
- Calm2 (110336102): calmodulin isoform X1 [K02183]
- Calm3 (110336466): calmodulin [K02183]
- Nfkb1 (110319789): nuclear factor NF-kappa-B p105 subunit isoform X1 [K02580]
- Nfkbib (110325994): NF-kappa-B inhibitor beta [K02581]
- Ngf (110320585): beta-nerve growth factor [K02582]
- Ngfr (110331904): tumor necrosis factor receptor superfamily member 16 [K02583]
- Pik3r3 (110322865): phosphatidylinositol 3-kinase regulatory subunit gamma isoform X1 [K02649]
- Pik3r1 (110328811): phosphatidylinositol 3-kinase regulatory subunit alpha isoform X1 [K02649]
- Pik3r2 (110336420): phosphatidylinositol 3-kinase regulatory subunit beta [K02649]
- 110318967: GTPase HRas-like isoform X1 [K02833]
- Hras (110319567): GTPase HRas [K02833]
- 110333346: GTPase HRas-like [K02833]
- 110338480: GTPase HRas-like [K02833]
- Gsk3b (110329614): glycogen synthase kinase-3 beta isoform X1 [K03083; EC 2.7.11.26]
- Sos2 (110324314): son of sevenless homolog 2 isoform X1 [K03099]
- Sos1 (110335780): son of sevenless homolog 1 [K03099]
- Traf6 (110318382): TNF receptor-associated factor 6 [K03175; EC 2.3.2.27]
- Ntrk1 (110319787): high affinity nerve growth factor receptor isoform X1 [K03176; EC 2.7.10.1]
- Rap1a (110319932): ras-related protein Rap-1A [K04353]
- Bdnf (110318089): LOW QUALITY PROTEIN: brain-derived neurotrophic factor [K04355]
- Ntf3 (110316535): neurotrophin-3 isoform X1 [K04356]
- Ntrk2 (110333600): BDNF/NT-3 growth factors receptor isoform X1 [K04360; EC 2.7.10.1]
- Grb2 (110331195): growth factor receptor-bound protein 2 isoform X1 [K04364]
- Braf (110316269): serine/threonine-protein kinase B-raf [K04365; EC 2.7.11.1]
- Raf1 (110314893): RAF proto-oncogene serine/threonine-protein kinase isoform X1 [K04366; EC 2.7.11.1]
- Map2k1 (110327244): dual specificity mitogen-activated protein kinase kinase 1 [K04368; EC 2.7.12.2]
- Map2k2 (110326321): dual specificity mitogen-activated protein kinase kinase 2 isoform X1 [K04369; EC 2.7.12.2]
- Mapk3 (110320020): mitogen-activated protein kinase 3 isoform X1 [K04371; EC 2.7.11.24]
- Mapk1 (110329343): mitogen-activated protein kinase 1 isoform X1 [K04371; EC 2.7.11.24]
- Rps6ka6 (110313419): ribosomal protein S6 kinase alpha-6 isoform X1 [K04373; EC 2.7.11.1]
- Rps6ka3 (110313426): ribosomal protein S6 kinase alpha-3 [K04373; EC 2.7.11.1]
- Rps6ka1 (110323590): ribosomal protein S6 kinase alpha-1 isoform X1 [K04373; EC 2.7.11.1]
- 110337879: ribosomal protein S6 kinase alpha-2 [K04373; EC 2.7.11.1]
- Atf4 (110334651): cyclic AMP-dependent transcription factor ATF-4 [K04374]
- Faslg (110322215): tumor necrosis factor ligand superfamily member 6 isoform X1 [K04389]
- Rac1 (110339030): ras-related C3 botulinum toxin substrate 1 isoform X1 [K04392]
- Cdc42 (110322847): cell division control protein 42 homolog isoform X1 [K04393]
- Map3k1 (110328949): mitogen-activated protein kinase kinase kinase 1 [K04416; EC 2.7.11.25]
- Map3k3 (110331495): mitogen-activated protein kinase kinase kinase 3 isoform X1 [K04421; EC 2.7.11.25]
- Map3k5 (110337870): mitogen-activated protein kinase kinase kinase 5 isoform X1 [K04426; EC 2.7.11.25]
- Map2k7 (110336400): dual specificity mitogen-activated protein kinase kinase 7 isoform X1 [K04431; EC 2.7.12.2]
- Crkl (110329586): crk-like protein isoform X1 [K04438]
- Crk (110331717): adapter molecule crk isoform X1 [K04438]
- Mapk8 (110325466): mitogen-activated protein kinase 8 isoform X1 [K04440; EC 2.7.11.24]
- Mapk10 (110330449): mitogen-activated protein kinase 10 isoform X1 [K04440; EC 2.7.11.24]
- Mapk9 (110332652): mitogen-activated protein kinase 9 isoform X1 [K04440; EC 2.7.11.24]
- Mapk11 (110334495): mitogen-activated protein kinase 11 isoform X1 [K04441; EC 2.7.11.24]
- Mapk12 (110334829): mitogen-activated protein kinase 12 isoform X1 [K04441; EC 2.7.11.24]
- Mapk13 (110337896): mitogen-activated protein kinase 13 [K04441; EC 2.7.11.24]
- Mapk14 (110337946): mitogen-activated protein kinase 14 isoform X1 [K04441; EC 2.7.11.24]
- Mapkapk2 (110321250): MAP kinase-activated protein kinase 2 [K04443; EC 2.7.11.1]
- Rps6ka5 (110324254): ribosomal protein S6 kinase alpha-5 isoform X1 [K04445; EC 2.7.11.1]
- Jun (110323252): transcription factor AP-1 [K04448]
- Tp53 (110331731): cellular tumor antigen p53 isoform X1 [K04451]
- Akt2 (110317258): RAC-beta serine/threonine-protein kinase isoform X1 [K04456; EC 2.7.11.1]
- Akt3 (110322284): RAC-gamma serine/threonine-protein kinase [K04456; EC 2.7.11.1]
- Akt1 (110324386): RAC-alpha serine/threonine-protein kinase isoform X1 [K04456; EC 2.7.11.1]
- Map2k5 (110327468): dual specificity mitogen-activated protein kinase kinase 5 isoform X1 [K04463; EC 2.7.12.2]
- Mapk7 (110331679): mitogen-activated protein kinase 7 isoform X1 [K04464; EC 2.7.11.24]
- Psen1 (110324269): presenilin-1 isoform X1 [K04505; EC 3.4.23.-]
- 110326378: transforming protein RhoA-like isoform X1 [K04513]
- Rhoa (110327907): transforming protein RhoA isoform X1 [K04513]
- Camk2d (110320932): calcium/calmodulin-dependent protein kinase type II subunit delta isoform X1 [K04515; EC 2.7.11.17]
- Camk2g (110325574): calcium/calmodulin-dependent protein kinase type II subunit gamma isoform X1 [K04515; EC 2.7.11.17]
- Camk2b (110331006): calcium/calmodulin-dependent protein kinase type II subunit beta isoform X1 [K04515; EC 2.7.11.17]
- Camk2a (110332832): calcium/calmodulin-dependent protein kinase type II subunit alpha isoform X1 [K04515; EC 2.7.11.17]
- Psen2 (110321711): presenilin-2 isoform X1 [K04522; EC 3.4.23.-]
- Irak1 (110313647): interleukin-1 receptor-associated kinase 1 isoform X1 [K04730; EC 2.7.11.1]
- Irak2 (110316521): interleukin-1 receptor-associated kinase-like 2 isoform X1 [K04731; EC 2.7.11.1]
- Irak3 (110326944): interleukin-1 receptor-associated kinase 3 [K04732; EC 2.7.11.1]
- Irak4 (110334455): interleukin-1 receptor-associated kinase 4 isoform X1 [K04733; EC 2.7.11.1]
- Nfkbia (110324484): NF-kappa-B inhibitor alpha [K04734]
- Rela (110317041): transcription factor p65 [K04735]
- Ntrk3 (110323509): NT-3 growth factor receptor isoform X1 [K05101; EC 2.7.10.1]
- Plcg2 (110337392): 1-phosphatidylinositol 4,5-bisphosphate phosphodiesterase gamma-2 [K05859; EC 3.1.4.11]
- Camk4 (110333240): calcium/calmodulin-dependent protein kinase type IV [K05869; EC 2.7.11.17]
- Nfkbie (110335809): NF-kappa-B inhibitor epsilon isoform X1 [K05872]
- Prkcd (110326026): protein kinase C delta type isoform X1 [K06068; EC 2.7.11.13]
- Pdpk1 (110337888): 3-phosphoinositide-dependent protein kinase 1 isoform X1 [K06276; EC 2.7.11.1]
- Rapgef1 (110317565): rap guanine nucleotide exchange factor 1 isoform X1 [K06277]
- Shc1 (110320247): SHC-transforming protein 1 isoform X1 [K06279]
- Abl1 (110318646): tyrosine-protein kinase ABL1 isoform X1 [K06619; EC 2.7.10.2]
- Ywhae (110331575): 14-3-3 protein epsilon [K06630]
- Sh2b2 (110312818): SH2B adapter protein 2 [K07193]
- Ikbkb (110336182): inhibitor of nuclear factor kappa-B kinase subunit beta isoform X1 [K07209; EC 2.7.11.10]
- Ptpn11 (110339175): tyrosine-protein phosphatase non-receptor type 11 [K07293; EC 3.1.3.48]
- Kras (110316221): GTPase KRas isoform X1 [K07827]
- Nras (110320340): GTPase NRas [K07828]
- Rap1b (110326460): ras-related protein Rap-1b isoform X1 [K07836]
- Ripk2 (110338775): receptor-interacting serine/threonine-protein kinase 2 isoform X1 [K08846; EC 2.7.11.1]
- Matk (110326441): megakaryocyte-associated tyrosine-protein kinase isoform X1 [K08888; EC 2.7.10.2]
- Foxo3 (110326428): forkhead box protein O3 [K09408]
- Gab1 (110337474): GRB2-associated-binding protein 1 isoform X1 [K09593]
- Tp73 (110322900): tumor protein p73 isoform X1 [K10148]
- Sort1 (110320859): sortilin [K12388]
- Ntf4 (110335320): neurotrophin-4 [K12457]
- 110333614: zinc finger protein 274 [K12458]
- Znf274 (110336495): zinc finger protein 274 [K12458]
- Sh2b1 (110312744): SH2B adaptor protein 1/3 [K12459]
- Sh2b3 (110312914): SH2B adaptor protein 1/3 [K12459]
- Kidins220 (110324442): ankyrin repeat-rich membrane spanning protein [K12460]
- Frs2 (110326472): fibroblast growth factor receptor substrate 2 [K12461]
- Arhgdib (110316526): Rho GDP-dissociation inhibitor [K12462]
- Arhgdia (110331172): Rho GDP-dissociation inhibitor [K12462]
- Arhgdig (110338261): Rho GDP-dissociation inhibitor [K12462]
- Prdm4 (110326277): PR domain zinc finger protein 4 [K12463; EC 2.1.1.-]
- Maged1 (110313495): melanoma-associated antigen D1 [K12464]
- Bex3 (110313929): protein BEX3 [K12465]
- 110326914: protein BEX3 [K12465]
- Irs1 (110321270): insulin receptor substrate 1 [K16172]
- Shc2 (110326457): SHC-transforming protein 2 [K17447]
- Shc3 (110333751): SHC-transforming protein 3 isoform X1 [K17448]
- Shc4 (110318126): SHC-transforming protein 4 [K17449]
